Carbohydrate-active enzymes of one genome, by CAZy family (locus or protein name [GenBank protein]).
Glycoside Hydrolases (GH) in 57 proteins; GlycosylTransferases (GT) in 52 proteins; Polysaccharide Lyases (PL) in 6 proteins; Carbohydrate Esterases (CE) in 12 proteins; Carbohydrate-Binding Modules (CBM) in 13 proteins

GH1
  SD427_07015 [WPO84076.1]
GH2
  SD427_13045 [WPO81691.1]
  SD427_06200 [WPO83921.1]
GH3
  SD427_12220 [WPO81527.1]
  SD427_10665 (BglX) [WPO81223.1]
  SD427_07680 (BglX) [WPO84203.1]
  SD427_06970 [WPO84067.1]
  SD427_02480 [WPO83232.1]
GH5+CBM6
  SD427_07765 [WPO84219.1]
GH10
  SD427_11315 [WPO81352.1]
GH13
  SD427_13795 [WPO81837.1]
  SD427_16070 [WPO82267.1]
  SD427_15270 [WPO82116.1]
  SD427_12060 [WPO81496.1]
  SD427_12495 [WPO81582.1]
GH16
  SD427_10660 [WPO81222.1]
GH19
  SD427_17575 [WPO82549.1]
GH20
  SD427_06180 [WPO83917.1]
GH23
  SD427_04800 [WPO83657.1]
GH25
  SD427_15645 [WPO82188.1]
GH28
  SD427_12935 [WPO81669.1]
  SD427_13050 [WPO81692.1]
  SD427_12885 [WPO81659.1]
GH29
  SD427_06965 [WPO84066.1]
  SD427_08510 [WPO84365.1]
GH30
  SD427_10670 [WPO81224.1]
  SD427_11345 [WPO81358.1]
  SD427_10655 [WPO81221.1]
GH35
  SD427_08515 [WPO84366.1]
GH43
  SD427_11310 [WPO81351.1]
  SD427_02215 [WPO83179.1]
GH43+CBM91
  SD427_11355 [WPO81360.1]
  SD427_12875 [WPO81657.1]
  SD427_11360 [WPO81361.1]
GH67
  SD427_11305 [WPO81350.1]
GH73
  SD427_09825 [WPO81059.1]
GH73+CBM50+CBM50
  SD427_13915 [WPO81856.1]
GH92
  SD427_14250 [WPO81921.1]
  SD427_02565 [WPO83249.1]
  SD427_00130 [WPO82784.1]
GH95
  SD427_12915 [WPO81665.1]
GH97
  SD427_12070 [WPO81498.1]
GH105
  SD427_13015 [WPO81685.1]
  SD427_12870 [WPO81656.1]
GH106
  SD427_13035 [WPO81689.1]
GH115
  SD427_11350 [WPO81359.1]
GH117
  SD427_17170 (fragment) [WPO82470.1]
GH144
  SD427_07670 [WPO84201.1]
GH171
  SD427_13705 [WPO81820.1]
GHnc
  SD427_16780 [WPO82398.1]
  SD427_14635 [WPO81992.1]
  SD427_12775 [WPO81638.1]
  SD427_02345 [WPO83205.1]
  SD427_03985 [WPO83505.1]
GT1
  SD427_02280 [WPO83192.1]
GT2
  SD427_10140 [WPO81120.1]
  SD427_09940 [WPO81082.1]
  SD427_14755 [WPO82016.1]
  SD427_17310 [WPO82497.1]
  SD427_16630 [WPO82369.1]
  SD427_15545 [WPO82169.1]
  SD427_16795 [WPO82401.1]
  SD427_16805 [WPO82403.1]
  SD427_17160 [WPO82468.1]
  SD427_01695 [WPO83078.1]
  SD427_01675 [WPO83074.1]
  SD427_01640 [WPO83067.1]
  SD427_07280 [WPO84129.1]
  SD427_09105 [WPO84477.1]
  SD427_01685 [WPO83076.1]
  SD427_04480 [WPO83598.1]
  SD427_01265 [WPO82999.1]
  SD427_01655 [WPO83070.1]
  SD427_01635 [WPO83066.1]
  SD427_05915 [WPO83867.1]
  SD427_01620 [WPO83063.1]
  SD427_01630 [WPO83065.1]
  SD427_04475 [WPO83597.1]
  SD427_04990 [WPO83689.1]
  SD427_01650 [WPO83069.1]
GT4
  SD427_14735 [WPO82012.1]
  SD427_10130 [WPO81118.1]
  SD427_14740 [WPO82013.1]
  SD427_16820 [WPO82406.1]
  SD427_17655 [WPO82564.1]
  SD427_02475 (BshA) [WPO83231.1]
  SD427_01605 [WPO83060.1]
  SD427_08840 [WPO84425.1]
  SD427_07025 (fragment) [WPO84078.1]
  SD427_01615 [WPO83062.1]
  SD427_18505 [WPO82727.1]
GT5
  SD427_04150 (fragment) [WPO83535.1]
  SD427_09065 [WPO84469.1]
GT9
  SD427_12605 [WPO81604.1]
GT19
  SD427_16470 (LpxB) [WPO82338.1]
GT28
  SD427_00420 (MurG) [WPO82838.1]
GT30
  SD427_16640 [WPO82371.1]
GT32
  SD427_12490 [WPO81581.1]
GT35
  SD427_04080 (GlgP) [WPO83524.1]
GT51
  SD427_17925 [WPO82617.1]
  SD427_07565 (MtgA) [WPO84181.1]
GT119
  SD427_00975 (RodA) [WPO82945.1]
  SD427_00430 [WPO82840.1]
GT122
  SD427_17195 [WPO82475.1]
GTnc
  SD427_13565 [WPO81794.1]
  SD427_01710 [WPO83081.1]
PL1
  SD427_12920 [WPO81666.1]
  SD427_12860 [WPO81654.1]
  SD427_07990 [WPO84264.1]
PL1+CBM77
  SD427_08705 [WPO84402.1]
PL10
  SD427_12925 (PelA) [WPO81667.1]
PL11
  SD427_13025 [WPO81687.1]
CE4
  SD427_17285 [WPO82492.1]
CE8
  SD427_12855 [WPO81653.1]
  SD427_12895 [WPO81661.1]
CE11
  SD427_14655 [WPO81996.1]
CE12
  SD427_13040 [WPO81690.1]
  SD427_13020 [WPO81686.1]
  SD427_12880 [WPO81658.1]
  SD427_12900 [WPO81662.1]
CE14
  SD427_16575 (Bshb1) [WPO82358.1]
CE20
  SD427_11325 [WPO81354.1]
CEnc
  SD427_11880 [WPO81460.1]
CBM20+GH77
  SD427_02410 [WPO83218.1]
CBM32+CBM32
  SD427_11045 [WPO81299.1]
CBM48+CE1
  SD427_07400 [WPO84152.1]
CBM48+GH13
  SD427_09060 (GlgB) [WPO84468.1]
CBM50+CBM50+CBM50+CBM50
  SD427_01775 [WPO83094.1]
CBM98+CBM48+GH13
  SD427_17835 [WPO82600.1]

This is Chryseobacterium sp. JJR-5R.